Organism: Escherichia coli (strain MS 21-1)
Category: Metabolite Pathway / Metabolic
Propagated by homology from SMP0002076

## Reactions among these elements
1. 1,6-anhydro-N-acetyl-β-muramate + Adenosine triphosphate + Water => N-Acetylmuramate 6-phosphate + Adenosine diphosphate + Hydrogen Ion; catalyst: Anhydro-N-acetylmuramic acid kinase
2. N-Acetylmuramate 6-phosphate + Water <=> N-Acetyl-D-Glucosamine 6-Phosphate + D-Lactic acid; catalyst: N-acetylmuramic acid 6-phosphate etherase
3. N-Acetyl-D-Glucosamine 6-Phosphate + Water => D-glucosamine 6-phosphate + Acetic acid; catalyst: N-acetylglucosamine-6-phosphate deacetylase
4. D-glucosamine 6-phosphate <=> Glucosamine-1P; catalyst: phosphoglucosamine mutase

## Compounds and other labels in the diagram
1,6-anhydro-N-acetyl-β-muramate; Acetic acid; Acetyl-CoA; D-glucosamine 6-phosphate; D-Lactic acid; diphosphate; GlcNAc-1,6-anhMurNAc-L-Ala-?-D-Glu-DAP-D-Ala; Glucosamine-1P; L-Ala-γ-D-Glu-DAP-D-Ala; Lipopolysaccharide; N-Acetyl-D-glucosamine; N-Acetyl-D-Glucosamine 6-Phosphate; N-Acetyl-glucosamine 1-phosphate; N-acetyl-β-D-glucosamine(anhydrous)-N-acetylmuramate; N-Acetylmuramate 6-phosphate; Uridine diphosphate-N-acetylglucosamine; Uridine triphosphate

## Summary
Most bacteria, including Escherichia coli, are composed of murein which protects and stabilizes the cell wall. Over half of the murein is broken down by Escherichia coli and recycled for the next generation. The main muropeptide is GlcNAc-anhydro-N-acetylmuramic acid (anhMurNAc)-l-Ala-γ-d-Glu-meso-Dap-d-Ala which enters the cytoplasm by AmpG protein. The peptide is then released from the muropeptide. 1,6-Anhydro-N-acetylmuramic acid (anhMurNAc) is recycled by its conversion to N-acetylglucosamine-phosphate (GlcNAc-P). The sugar is phosphorylated by anhydro-N-acetylmuramic acid kinase (AnmK) to produce MurNAc-P. Etherase cleaves MurNAc-P to produce N-acetyl-D-glucosamine 6-phosphate. The product can undergo further degradation or be recycled into peptidoglycan monomers. The pathway's final product is a peptidoglycan biosynthesis precursor, UDP-N-acetyl-α-D-muramate. The enzyme muropeptide ligase (mpl), attaches the recovered Ala-Glu-DAP tripeptide to the precursor UDP-N-acetyl-α-D-muramate to return to the peptide to the peptidoglycan biosynthetic pathway to synthesize the cell wall.

## References
PMID 8905232, PMID 9278503, PMID 16738553, PMID 20036252, PMID 2691840, PMID 2607970, PMID 9097039, PMID 9205837, PMID 9143339, PMID 16630633, PMID 2668691, PMID 8244950, PMID 8407787, PMID 8083170, PMID 6395859

Pathway: 1,6-Anhydro-N-acetylmuramic Acid Recycling (SMP0497632)